Saccharothrix syringae NRRL B-16468
===================================

Carbohydrate-active enzymes of this genome, by CAZy family (locus or protein name [GenBank protein]).
Taxonomy ID: 103733
Lineage: cellular organisms; Bacteria; Bacillati; Actinomycetota; Actinomycetes; Pseudonocardiales; Pseudonocardiaceae; Saccharothrix
Glycoside Hydrolases (GH) in 210 proteins; GlycosylTransferases (GT) in 95 proteins; Polysaccharide Lyases (PL) in 18 proteins; Carbohydrate Esterases (CE) in 28 proteins; Auxiliary Activitys (AA) in 10 proteins; Carbohydrate-Binding Modules (CBM) in 151 proteins

GH1
  EKG83_33500 [QFZ21660.1]
  EKG83_11075 [QFZ17951.1]
  EKG83_00175 [QFZ16088.1]
  EKG83_38240 [QFZ24759.1]
  EKG83_11680 [QFZ24171.1]
GH2
  EKG83_24665 [QFZ20178.1]
  EKG83_41405 [QFZ23039.1]
GH2+CBM42+CBM42
  EKG83_12335 [QFZ18166.1]
GH3
  EKG83_16880 [QFZ18902.1]
  EKG83_32415 [QFZ21468.1]
  EKG83_41340 [QFZ23028.1]
  EKG83_34470 [QFZ21833.1]
  EKG83_12050 [QFZ18116.1]
  EKG83_02120 [QFZ16421.1]
  EKG83_13030 [QFZ18284.1]
  EKG83_27365 [QFZ20630.1]
  EKG83_11040 [QFZ17944.1]
  EKG83_28705 [QFZ20844.1]
  EKG83_27385 [QFZ20634.1]
  EKG83_07040 [QFZ17254.1]
  EKG83_25265 [QFZ24487.1]
  EKG83_29505 (fragment) [QFZ24583.1]
  EKG83_01490 [QFZ23963.1]
GH3+CBM2
  EKG83_34485 [QFZ21836.1]
GH4
  EKG83_02040 [QFZ16405.1]
  EKG83_08490 [QFZ17510.1]
GH5
  EKG83_22410 [QFZ19812.1]
  EKG83_29940 [QFZ21042.1]
GH5+CBM2
  EKG83_20685 [QFZ19526.1]
  EKG83_12065 [QFZ18119.1]
  EKG83_24680 [QFZ20180.1]
GH6
  EKG83_10350 [QFZ17828.1]
  EKG83_10800 [QFZ17905.1]
  EKG83_42430 [QFZ23215.1]
GH6+CBM2
  EKG83_32455 [QFZ21475.1]
  EKG83_34490 [QFZ24681.1]
GH9+CBM2
  EKG83_29090 [QFZ20901.1]
GH9+CBM3+CBM3
  EKG83_34480 [QFZ21835.1]
GH10
  EKG83_18005 [QFZ19088.1]
  EKG83_20640 [QFZ19519.1]
  EKG83_27785 [QFZ20692.1]
GH10+CBM13
  EKG83_29295 [QFZ20938.1]
GH10+CBM2
  EKG83_10200 [QFZ17802.1]
  EKG83_32425 [QFZ21470.1]
  EKG83_06490 [QFZ17160.1]
  EKG83_32480 [QFZ21480.1]
  EKG83_10740 [QFZ17894.1]
  EKG83_29310 [QFZ24580.1]
GH10+CE4+CBM2
  EKG83_32625 [QFZ21508.1]
GH11
  EKG83_31150 [QFZ21253.1]
  EKG83_20715 [QFZ19530.1]
GH12
  EKG83_20340 [QFZ19473.1]
  EKG83_17475 [QFZ19003.1]
GH13
  EKG83_35280 (TreY) [QFZ21978.1]
  EKG83_21390 [QFZ19644.1]
  EKG83_28585 [QFZ20827.1]
  EKG83_05585 [QFZ17008.1]
  EKG83_40665 (TreS) [QFZ22907.1]
  EKG83_06610 [QFZ17180.1]
  EKG83_29385 (TreS) [QFZ20952.1]
  EKG83_33700 [QFZ21697.1]
  EKG83_36470 [QFZ22179.1]
  EKG83_31830 [QFZ21371.1]
  EKG83_40660 [QFZ22906.1]
  EKG83_24070 [QFZ20085.1]
  EKG83_06585 [QFZ17176.1]
  EKG83_33705 (TreS) [QFZ21698.1]
  EKG83_29390 [QFZ20953.1]
  EKG83_02215 [QFZ23976.1]
  EKG83_05580 (TreS) [QFZ24050.1]
GH13+CBM20
  EKG83_06580 [QFZ17175.1]
GH15
  EKG83_01965 (OtsB) [QFZ16391.1]
  EKG83_21410 [QFZ19648.1]
  EKG83_45370 [QFZ23715.1]
GH16
  EKG83_19200 [QFZ19278.1]
GH16+CBM13
  EKG83_36545 [QFZ22194.1]
GH16+CBM6
  EKG83_06330 [QFZ17132.1]
GH18
  EKG83_21510 [QFZ19664.1]
  EKG83_20305 [QFZ19467.1]
  EKG83_42870 [QFZ23290.1]
GH18+CBM13
  EKG83_20125 [QFZ19439.1]
GH18+CBM16
  EKG83_28520 [QFZ20815.1]
GH18+CBM5
  EKG83_38275 [QFZ22495.1]
GH20
  EKG83_22915 [QFZ19900.1]
  EKG83_06390 [QFZ17143.1]
  EKG83_02305 (fragment) [QFZ23979.1]
GH25
  EKG83_35355 [QFZ24699.1]
  EKG83_45405 [QFZ23720.1]
GH26+CBM32
  EKG83_43250 [QFZ23356.1]
GH27+CBM13
  EKG83_21835 [QFZ19721.1]
  EKG83_32470 [QFZ21478.1]
  EKG83_29065 [QFZ20898.1]
GH30+CBM13
  EKG83_38325 [QFZ22505.1]
GH30+CBM32
  EKG83_21995 [QFZ19746.1]
GH31
  EKG83_34460 [QFZ21831.1]
  EKG83_25325 [QFZ20296.1]
GH33
  neuraminidase [QFZ17033.1]
  EKG83_18510 [QFZ19171.1]
GH35
  EKG83_22350 [QFZ19804.1]
  EKG83_17605 [QFZ19027.1]
GH36
  EKG83_16640 [QFZ18858.1]
GH39
  EKG83_13010 [QFZ18281.1]
GH42
  EKG83_03215 [QFZ16609.1]
  EKG83_34440 [QFZ21827.1]
  EKG83_18270 [QFZ19128.1]
  EKG83_13000 [QFZ18279.1]
GH43
  EKG83_12295 [QFZ18159.1]
  EKG83_12210 [QFZ18143.1]
  EKG83_23235 [QFZ19947.1]
GH43+CBM13
  EKG83_29735 [QFZ21009.1]
GH43+CBM42
  EKG83_33950 [QFZ21736.1]
  EKG83_12220 [QFZ18145.1]
  EKG83_33945 [QFZ21735.1]
GH43+CBM6
  EKG83_32465 [QFZ21477.1]
GH43+CBM91
  EKG83_32430 [QFZ21471.1]
GH49+CBM13
  EKG83_28580 [QFZ20826.1]
GH51
  EKG83_24815 [QFZ20202.1]
  EKG83_12215 [QFZ18144.1]
GH51+CBM2
  EKG83_18600 [QFZ19187.1]
GH53
  EKG83_22110 [QFZ19766.1]
GH54+CBM42
  EKG83_16585 [QFZ18851.1]
GH55
  EKG83_10700 [QFZ17887.1]
GH57
  EKG83_40565 [QFZ22888.1]
GH59+CBM13
  EKG83_29230 [QFZ20925.1]
  EKG83_29060 [QFZ20897.1]
GH62
  EKG83_32475 [QFZ21479.1]
GH64+CBM13
  EKG83_12835 [QFZ18248.1]
GH65
  EKG83_11945 [QFZ18096.1]
GH67
  EKG83_12985 [QFZ18276.1]
GH74+CBM2
  EKG83_11690 [QFZ18055.1]
GH76
  EKG83_45740 (fragment) [QFZ23784.1]
GH77
  EKG83_35295 (MalQ) [QFZ21981.1]
GH81+CBM6
  EKG83_09245 [QFZ24118.1]
GH88
  EKG83_29685 [QFZ21001.1]
GH92
  EKG83_10805 [QFZ17906.1]
  EKG83_33340 [QFZ21629.1]
  EKG83_40740 [QFZ22922.1]
  EKG83_40745 [QFZ22923.1]
  EKG83_32540 [QFZ21492.1]
GH93+CBM13
  EKG83_13905 [QFZ18430.1]
GH95
  EKG83_34435 [QFZ21826.1]
GH95+CBM13
  EKG83_29265 [QFZ20932.1]
GH128
  EKG83_38330 [QFZ22506.1]
  EKG83_17080 [QFZ18934.1]
GH146
  EKG83_32450 [QFZ21474.1]
GH146+CBMnc
  EKG83_29220 [QFZ20923.1]
GH154
  EKG83_29710 [QFZ21006.1]
GH171
  EKG83_01485 [QFZ16309.1]
GH176
  EKG83_08035 [QFZ17432.1]
  EKG83_18615 [QFZ19189.1]
GH184
  EKG83_04700 [QFZ24030.1]
GH191
  EKG83_24965 [QFZ20231.1]
  EKG83_13445 [QFZ18353.1]
GH195+CBM32
  EKG83_29535 [QFZ20978.1]
GHnc
  EKG83_36100 [QFZ22114.1]
  EKG83_13880 [QFZ18425.1]
  EKG83_17075 [QFZ18933.1]
  EKG83_13335 [QFZ18336.1]
  EKG83_22910 [QFZ19899.1]
  EKG83_21395 [QFZ19645.1]
  EKG83_03540 [QFZ16662.1]
  EKG83_16195 [QFZ18785.1]
  EKG83_18630 [QFZ19191.1]
  EKG83_12615 [QFZ24190.1]
  EKG83_03570 [QFZ24006.1]
  EKG83_46015 [QFZ23831.1]
  EKG83_20225 [QFZ19457.1]
  EKG83_34925 [QFZ21911.1]
GHnc+CBM50
  EKG83_02460 [QFZ16476.1]
GT1
  EKG83_31065 [QFZ21236.1]
  EKG83_19850 [QFZ19389.1]
  EKG83_32240 [QFZ21437.1]
  EKG83_16170 [QFZ18782.1]
  EKG83_10690 [QFZ17885.1]
  EKG83_17125 [QFZ18942.1]
  EKG83_22565 [QFZ19839.1]
  EKG83_21205 [QFZ19613.1]
  EKG83_13100 [QFZ18294.1]
  EKG83_16745 (fragment) [QFZ18877.1]
  EKG83_15520 [QFZ18686.1]
  EKG83_17115 [QFZ18940.1]
  EKG83_30375 [QFZ21120.1]
  EKG83_30910 [QFZ21212.1]
  EKG83_31000 [QFZ21226.1]
GT2
  EKG83_00680 [QFZ16171.1]
  EKG83_00710 [QFZ16176.1]
  EKG83_27835 [QFZ20701.1]
  EKG83_32885 [QFZ21551.1]
  EKG83_11440 [QFZ18014.1]
  EKG83_00725 [QFZ16179.1]
  EKG83_31330 [QFZ21284.1]
  EKG83_09790 [QFZ17735.1]
  EKG83_16750 [QFZ18878.1]
  EKG83_16250 [QFZ18795.1]
  EKG83_00715 [QFZ16177.1]
  EKG83_31195 [QFZ21262.1]
  EKG83_11895 [QFZ18088.1]
  EKG83_00690 [QFZ16172.1]
  EKG83_23995 [QFZ20074.1]
  EKG83_05095 [QFZ16928.1]
  EKG83_11315 [QFZ17992.1]
  EKG83_12790 [QFZ18240.1]
  EKG83_42400 [QFZ23210.1]
  EKG83_24750 [QFZ24479.1]
  EKG83_42470 [QFZ24844.1]
  EKG83_42450 [QFZ23219.1]
GT2+GT4
  EKG83_11470 [QFZ18019.1]
GT2+GTnc
  EKG83_42480 [QFZ23222.1]
GT4
  EKG83_13425 [QFZ18350.1]
  EKG83_33850 [QFZ21721.1]
  EKG83_08015 [QFZ17429.1]
  EKG83_24745 [QFZ20192.1]
  EKG83_09800 [QFZ17737.1]
  EKG83_40570 [QFZ22889.1]
  EKG83_24935 [QFZ20225.1]
  EKG83_16240 [QFZ18793.1]
  EKG83_12770 [QFZ18238.1]
  EKG83_15665 [QFZ18705.1]
  EKG83_04205 (GlgA) [QFZ16774.1]
  EKG83_00295 [QFZ16107.1]
  EKG83_05520 (fragment) [QFZ16997.1]
  EKG83_00630 [QFZ16162.1]
  EKG83_34945 [QFZ21914.1]
  EKG83_35550 [QFZ22022.1]
  EKG83_00615 [QFZ16159.1]
  EKG83_11795 [QFZ18074.1]
  EKG83_18620 [QFZ19190.1]
  EKG83_28225 [QFZ20766.1]
  EKG83_44405 [QFZ24881.1]
  EKG83_44400 [QFZ23551.1]
  EKG83_08030 [QFZ24094.1]
  EKG83_12775 [QFZ24198.1]
  EKG83_44765 (MshA) [QFZ23612.1]
  EKG83_42465 [QFZ23220.1]
  EKG83_12750 (fragment) [QFZ24195.1]
  EKG83_42460 [QFZ24843.1]
  EKG83_24740 [QFZ24478.1]
  EKG83_42485 [QFZ23223.1]
GT4+GT2
  EKG83_16955 [QFZ24294.1]
GT9
  EKG83_11785 [QFZ18072.1]
  EKG83_11890 [QFZ24179.1]
GT20
  EKG83_01970 [QFZ16392.1]
GT26
  EKG83_11465 [QFZ18018.1]
GT28
  EKG83_38755 (MurG) [QFZ22579.1]
  EKG83_26420 [QFZ24509.1]
GT35
  EKG83_40655 [QFZ22905.1]
GT39
  EKG83_03360 [QFZ16636.1]
GT51
  EKG83_01315 [QFZ16278.1]
  EKG83_35315 [QFZ21984.1]
  EKG83_35365 [QFZ21992.1]
  EKG83_46250 [QFZ24918.1]
GT81
  EKG83_19350 [QFZ19304.1]
GT87
  EKG83_27830 [QFZ20700.1]
  EKG83_37710 [QFZ22399.1]
  EKG83_17010 [QFZ18922.1]
  EKG83_03960 [QFZ16729.1]
GT119
  EKG83_38760 (FtsW) [QFZ22580.1]
  EKG83_00120 [QFZ16078.1]
GTnc
  EKG83_11430 [QFZ18013.1]
  EKG83_11790 [QFZ18073.1]
PL1
  EKG83_12150 [QFZ18133.1]
  EKG83_34665 [QFZ21865.1]
  EKG83_22485 [QFZ19826.1]
  EKG83_22495 [QFZ19827.1]
  EKG83_22490 [QFZ24423.1]
  EKG83_13635 [QFZ24219.1]
PL6
  EKG83_21930 [QFZ19735.1]
PL8
  EKG83_02680 [QFZ16515.1]
PL9
  EKG83_17195 [QFZ18953.1]
PL11
  EKG83_24375 (fragment) [QFZ20135.1]
  EKG83_24380 (fragment) [QFZ20136.1]
PL26
  EKG83_32395 [QFZ21465.1]
PL42
  EKG83_12610 [QFZ18215.1]
CE1
  EKG83_24820 [QFZ20203.1]
CE1+CBM2
  EKG83_22080 [QFZ19761.1]
  EKG83_29305 (fragment) [QFZ24579.1]
CE1+GH10+CBM2
  EKG83_18610 [QFZ19188.1]
CE3
  EKG83_31255 (fragment) [QFZ24623.1]
CE3+CBM13
  EKG83_29225 [QFZ20924.1]
CE3+CBM2
  EKG83_16980 [QFZ18918.1]
  EKG83_12070 [QFZ18120.1]
CE4
  EKG83_05920 [QFZ17069.1]
  EKG83_27540 [QFZ20657.1]
CE5
  EKG83_24595 [QFZ20165.1]
CE7
  EKG83_13040 [QFZ18286.1]
  EKG83_12055 [QFZ18117.1]
CE8
  EKG83_20335 [QFZ19472.1]
CE9
  EKG83_02110 (NagA) [QFZ16419.1]
  EKG83_45700 (NagA) [QFZ23777.1]
CE12
  EKG83_16590 [QFZ18852.1]
CE14
  EKG83_03735 (McA) [QFZ16690.1]
  EKG83_04060 (MshB) [QFZ16745.1]
CE15+CBM2
  EKG83_31275 [QFZ21274.1]
CEnc
  EKG83_34910 [QFZ21908.1]
  EKG83_29030 (fragment) [QFZ20893.1]
  EKG83_16595 [QFZ24285.1]
CEnc+CBM2
  EKG83_32460 [QFZ21476.1]
CEnc+GT2
  EKG83_07470 [QFZ17332.1]
AA10
  EKG83_28575 [QFZ20825.1]
  EKG83_22455 [QFZ19821.1]
  EKG83_35230 [QFZ21968.1]
  EKG83_12625 [QFZ18217.1]
  EKG83_41375 [QFZ23034.1]
AA10+CBM12
  EKG83_36665 [QFZ22216.1]
  EKG83_28140 [QFZ20753.1]
AA10+CBM2
  EKG83_12015 [QFZ18109.1]
  EKG83_36170 [QFZ22127.1]
  EKG83_22020 [QFZ19750.1]
CBM2
  EKG83_31260 [QFZ21271.1]
  EKG83_16385 [QFZ18817.1]
  EKG83_23280 [QFZ19955.1]
  EKG83_16460 [QFZ18827.1]
  EKG83_32940 [QFZ21561.1]
  EKG83_12095 [QFZ18123.1]
  EKG83_17490 [QFZ19006.1]
  EKG83_29040 [QFZ24574.1]
CBM2+CBM2+GH18
  EKG83_45155 [QFZ23678.1]
CBM2+CE2
  EKG83_31265 [QFZ21272.1]
CBM2+GH18
  EKG83_40455 [QFZ22869.1]
  EKG83_41605 [QFZ23073.1]
  EKG83_41835 [QFZ23111.1]
  EKG83_19645 [QFZ19354.1]
CBM2+GH48
  EKG83_34475 [QFZ21834.1]
CBM2+GH5
  EKG83_21690 [QFZ19695.1]
  EKG83_18505 [QFZ19170.1]
CBM2+GH5+CBM46
  EKG83_10755 [QFZ17897.1]
  EKG83_29740 [QFZ24591.1]
CBM2+GH6
  EKG83_34380 [QFZ21815.1]
CBM2+GH62
  EKG83_10075 [QFZ24135.1]
CBM2+PL11
  EKG83_29625 [QFZ20991.1]
  EKG83_24315 [QFZ20124.1]
CBM4+GH9+CBM2
  EKG83_36705 [QFZ22223.1]
CBM5+CBM12+GH19
  EKG83_36675 [QFZ22218.1]
CBM12
  EKG83_03330 [QFZ16630.1]
  EKG83_37990 [QFZ22446.1]
CBM13
  EKG83_24155 [QFZ20099.1]
  EKG83_29070 [QFZ20899.1]
  EKG83_15130 [QFZ18617.1]
  EKG83_23105 [QFZ19930.1]
  EKG83_12170 [QFZ18137.1]
  EKG83_23545 [QFZ20001.1]
  EKG83_30010 [QFZ21054.1]
  EKG83_13890 [QFZ18427.1]
  EKG83_22465 [QFZ19822.1]
  EKG83_10055 [QFZ17777.1]
  EKG83_26040 [QFZ20418.1]
  EKG83_22470 [QFZ19823.1]
  EKG83_21345 (fragment) [QFZ24400.1]
CBM13+CBM13+CBM13
  EKG83_28125 [QFZ20751.1]
CBM13+CEnc
  EKG83_29260 [QFZ20931.1]
CBM13+GH141
  EKG83_29235 [QFZ20926.1]
CBM13+GH43
  EKG83_33955 [QFZ21737.1]
CBM13+GH43+CBM91
  EKG83_29300 [QFZ24578.1]
CBM13+GH62
  EKG83_13585 [QFZ18378.1]
CBM13+PL3
  EKG83_17190 [QFZ18952.1]
CBM13+PL9
  EKG83_41250 [QFZ23012.1]
CBM16+GH18
  EKG83_07110 [QFZ17267.1]
CBM22+GH10+CBM2
  EKG83_19725 [QFZ19368.1]
CBM22+GH43+CBM6
  EKG83_29215 [QFZ20922.1]
CBM32
  EKG83_03150 [QFZ16597.1]
CBM32+CBM32+CBM32+GH87
  EKG83_12180 [QFZ18139.1]
CBM32+CBM32+GH16
  EKG83_36300 [QFZ22148.1]
CBM32+CBM32+GH3
  EKG83_32135 [QFZ21417.1]
CBM32+GH158+CBM32
  EKG83_11080 [QFZ17952.1]
CBM32+GH55
  EKG83_11030 [QFZ17942.1]
CBM32+PL7
  EKG83_21945 [QFZ19738.1]
CBM35
  EKG83_13375 [QFZ18343.1]
CBM35+GH26+CBM2
  EKG83_33405 [QFZ21642.1]
CBM35+GH5
  EKG83_36265 (fragment) [QFZ24723.1]
CBM48+GH13
  EKG83_33675 (GlgX) [QFZ21692.1]
  EKG83_35275 (TreZ) [QFZ21977.1]
  EKG83_29350 [QFZ20946.1]
  EKG83_05570 (GlgB) [QFZ17007.1]
  EKG83_05660 [QFZ17023.1]
  EKG83_40635 (GlgX) [QFZ22901.1]
  EKG83_35285 (GlgX) [QFZ21979.1]
  EKG83_40675 (GlgB) [QFZ22909.1]
  EKG83_29375 (GlgB) [QFZ24581.1]
  EKG83_33715 (GlgB) [QFZ24667.1]
CBM50
  EKG83_15340 [QFZ18654.1]
  EKG83_25000 [QFZ20237.1]
  EKG83_37000 [QFZ22278.1]
  EKG83_31920 [QFZ24636.1]
CBM57
  EKG83_25060 [QFZ20247.1]
  EKG83_21640 [QFZ19685.1]
CBM63
  EKG83_28890 [QFZ20872.1]
CBM67+GH78
  EKG83_27370 [QFZ20631.1]
CBMnc
  EKG83_23400 [QFZ19976.1]
  EKG83_12280 [QFZ18157.1]
CBMnc+GH92
  EKG83_41155 [QFZ22994.1]